Organism: Paeniglutamicibacter cryotolerans. Proteins placed by automatic annotation (unreviewed entries).

Sub-pathway: dimethylallyl diphosphate from (2E)-4-hydroxy-3-methylbutenyl diphosphate
Step 1 of 1: 4-hydroxy-3-methylbut-2-enyl diphosphate reductase (EC 1.17.7.4). Genes: ispH (E9229_000020, A0A839QCI4)
  dimethylallyl diphosphate + 2 oxidized [2Fe-2S]-[ferredoxin] + H2O = (2E)-4-hydroxy-3-methylbut-2-enyl diphosphate + 2 reduced [2Fe-2S]-[ferredoxin] + 2 H(+) [RHEA:24825]
  isopentenyl diphosphate + 2 oxidized [2Fe-2S]-[ferredoxin] + H2O = (2E)-4-hydroxy-3-methylbut-2-enyl diphosphate + 2 reduced [2Fe-2S]-[ferredoxin] + 2 H(+) [RHEA:24488]

Sub-pathway: dimethylallyl diphosphate from isopentenyl diphosphate
Step 1 of 1: isopentenyl-diphosphate Delta-isomerase (EC 5.3.3.2). Genes: idi (E9229_000797, A0A839QKP9)
  isopentenyl diphosphate = dimethylallyl diphosphate [RHEA:23284]

Pathway: dimethylallyl diphosphate biosynthesis (isoprenoid biosynthesis) in Paeniglutamicibacter cryotolerans.
